cinnamate esters biosynthesis

Organism: Solanum pennellii
Source: SpennelliiCyc enzyme list, placed on PMN pathways by enzyme name (computationally predicted pathway/genome database)

Reaction steps:
1. UDP-α-D-glucose + trans-cinnamate => UDP + trans-cinnamoyl-β-D-glucoside (EC 2.4.1.177; CINNAMATE-GLUCOSYLTRANSFERASE-RXN)
   enzyme: trans-cinnamate glucosyltransferase, encoded by Sopen12g031970, Sopen01g049760, Sopen01g049950, Sopen01g049960, Sopen01g049980, Sopen01g050000, Sopen08g004930

Genes (7): Sopen12g031970, Sopen01g049760, Sopen01g049950, Sopen01g049960, Sopen01g049980, Sopen01g050000, Sopen08g004930

Identifier: PWY-5968
Pathway class: Cinnamate Biosynthesis
Evidence in the reference record: computational

Summary (from the reference record of this pathway):
Fragaria x ananassa fruits accumulate cinnamoyl glucose esters during fruit ripening. These esters may be the precursors of the extensive secondary metabolites that contribute to aroma and flavor of the fully ripe fruits. These glucosides either serves as storage compounds, activated intermediates or as bioactive defense compounds [PMID 17323078]. In Vanilla planifolia cultures, the induction of UDP-glc;trans cinnamic acid glucosyl-transferase happens after 24 hours after being elicited with kinetin [PMID 16668858]. trans-cinnamoyl-β-D-glucoside is an intermediate in the chlorogenic acid biosynthesis of Ipomoea batatas [PMID 6231280].
